EMBL GEMs Niveispirillum irakense DSM 11586: Pentose phosphate pathway
Organism: Niveispirillum irakense DSM 11586
12 reactions and 9 genes.
The model file names no subsystems; reactions are grouped by the subsystem or pathway that their identifiers have in BiGG, VMH, KEGG or MetaCyc, so a group may be only a fragment of its pathway.

1. Beta-D-Glucose-6-phosphate NADP+ 1-oxoreductase (G6PBDH), EC 1.1.1.49
   NADP+ + Beta D glucose 6 phosphate → 6-phospho-D-glucono-1,5-lactone + H+ + NADPH  (cytosol)
   Genes: WP_084438411.1

2. Glucose 6-phosphate dehydrogenase (G6PDH2r), EC 1.1.1.49
   D-Glucose 6-phosphate + NADP+ ⇌ 6-phospho-D-glucono-1,5-lactone + H+ + NADPH  (cytosol)
   Genes: WP_084438411.1

3. 6-phosphogluconolactonase (PGL), EC 3.1.1.31
   6-phospho-D-glucono-1,5-lactone + H2O → 6-Phospho-D-gluconate + H+  (cytosol)
   Genes: WP_084438409.1

4. 6-phosphogluconate dehydratase (EDD), EC 4.2.1.12
   6-Phospho-D-gluconate → 2-Dehydro-3-deoxy-D-gluconate 6-phosphate + H2O  (cytosol)
   Genes: WP_029014590.1

5. 2-dehydro-3-deoxy-phosphogluconate aldolase (EDA), EC 4.1.2.55
   2-Dehydro-3-deoxy-D-gluconate 6-phosphate → Glyceraldehyde 3-phosphate + Pyruvate  (cytosol)
   Genes: WP_029014589.1

6. Transaldolase (TALA), EC 2.2.1.2
   Glyceraldehyde 3-phosphate + Sedoheptulose 7-phosphate ⇌ D-Erythrose 4-phosphate + D-Fructose 6-phosphate  (cytosol)
   Genes: WP_029013779.1

7. Sedoheptulose 1,7-bisphosphate D-glyceraldehyde-3-phosphate-lyase (FBA3), EC 4.1.2.13
   Sedoheptulose 1,7-bisphosphate ⇌ Dihydroxyacetone phosphate + D-Erythrose 4-phosphate  (cytosol)

8. Transketolase (TKT2), EC 2.2.1.1
   D-Erythrose 4-phosphate + D-Xylulose 5-phosphate ⇌ D-Fructose 6-phosphate + Glyceraldehyde 3-phosphate  (cytosol)
   Genes: WP_029014311.1

9. Transketolase (TKT1), EC 2.2.1.1
   Alpha-D-Ribose 5-phosphate + D-Xylulose 5-phosphate ⇌ Glyceraldehyde 3-phosphate + Sedoheptulose 7-phosphate  (cytosol)
   Genes: WP_029014311.1

10. Phosphofructokinase (s7p) (PFK_3), EC 2.7.1.11
   ATP + Sedoheptulose 7-phosphate → ADP + H+ + Sedoheptulose 1,7-bisphosphate  (cytosol)
   Genes: WP_029013976.1

11. Ribose-5-phosphate isomerase (RPI), EC 5.3.1.6
   Alpha-D-Ribose 5-phosphate ⇌ D-Ribulose 5-phosphate  (cytosol)
   Genes: WP_051330133.1

12. Ribulose 5-phosphate 3-epimerase (RPE), EC 5.1.3.1
   D-Ribulose 5-phosphate ⇌ D-Xylulose 5-phosphate  (cytosol)
   Genes: WP_029014865.1